Thiamine diphosphate biosynthesis in Streptomyces lonarensis

Class: Cofactor biosynthesis. Proteins placed by automatic annotation (unreviewed entries).

Sub-pathway: 4-amino-2-methyl-5-diphosphomethylpyrimidine from 5-amino-1-(5-phospho-D-ribosyl)imidazole
Step 2 of 3: hydroxymethylpyrimidine kinase (EC 2.7.1.49); phosphooxymethylpyrimidine kinase (EC 2.7.4.7). Genes: thiD (HCN56_02730, A0A7X6CY21)
  4-amino-5-hydroxymethyl-2-methylpyrimidine + ATP = 4-amino-2-methyl-5-(phosphooxymethyl)pyrimidine + ADP + H(+) [RHEA:23096]
  4-amino-2-methyl-5-(phosphooxymethyl)pyrimidine + ATP = 4-amino-2-methyl-5-(diphosphooxymethyl)pyrimidine + ADP [RHEA:19893]

Sub-pathway: thiamine phosphate from 4-amino-2-methyl-5-diphosphomethylpyrimidine and 4-methyl-5-(2-phosphoethyl)-thiazole
Step 1 of 1: thiamine phosphate synthase (EC 2.5.1.3). Genes: thiE (HCN56_24395, A0A7X6D5M3)
  2-[(2R,5Z)-2-carboxy-4-methylthiazol-5(2H)-ylidene]ethyl phosphate + 4-amino-2-methyl-5-(diphosphooxymethyl)pyrimidine + 2 H(+) = thiamine phosphate + CO2 + diphosphate [RHEA:47844]
  4-methyl-5-(2-phosphooxyethyl)-thiazole + 4-amino-2-methyl-5-(diphosphooxymethyl)pyrimidine + H(+) = thiamine phosphate + diphosphate [RHEA:22328]
  2-(2-carboxy-4-methylthiazol-5-yl)ethyl phosphate + 4-amino-2-methyl-5-(diphosphooxymethyl)pyrimidine + 2 H(+) = thiamine phosphate + CO2 + diphosphate [RHEA:47848]

Sub-pathway: thiamine diphosphate from thiamine phosphate
Step 1 of 1: thiamine-phosphate kinase (EC 2.7.4.16). Genes: thiL (HCN56_02725, A0A7X6CXS2)
  thiamine phosphate + ATP = thiamine diphosphate + ADP [RHEA:15913]

Not placed at a step:
Member: glycine oxidase (EC 1.4.3.19). Genes: thiO (HCN56_23385, A0A7X6D593), thiO (HCN56_05970, A0A7X6HY07)
  glycine + O2 + H2O = glyoxylate + H2O2 + NH4(+) [RHEA:11532]
Member: phosphomethylpyrimidine synthase (EC 4.1.99.17). Genes: thiC (HCN56_18885, A0A7X6D3P0)
  5-amino-1-(5-phospho-beta-D-ribosyl)imidazole + S-adenosyl-L-methionine = 4-amino-2-methyl-5-(phosphooxymethyl)pyrimidine + CO + 5'-deoxyadenosine + formate + L-methionine + 3 H(+) [RHEA:24840]
Member: thiazole synthase (EC 2.8.1.10). Genes: thiG (HCN56_23395, A0A7X6D5P0)
  [ThiS sulfur-carrier protein]-C-terminal-Gly-aminoethanethioate + 2-iminoacetate + 1-deoxy-D-xylulose 5-phosphate = [ThiS sulfur-carrier protein]-C-terminal Gly-Gly + 2-[(2R,5Z)-2-carboxy-4-methylthiazol-5(2H)-ylidene]ethyl phosphate + 2 H2O + H(+) [RHEA:26297]
